Organism: Rattus norvegicus

Inferred computationally, by protein orthology, from the curated human pathway; names of forms and residue numbers follow that pathway's proteins.

Steps (the source gives no order):

(1) Anti-MET small tyrosine kinase inhibitors bind MET
Reaction: HGF:MET dimer [plasma membrane] + 2 Anti-MET TKIs [cytosol] => HGF:MET dimer:TKIs [plasma membrane]
Where:
  HGF:MET dimer = complex of 2 HGF dimer:MET
  HGF dimer:MET = complex of HGF dimer, MET
  HGF dimer = complex of HGF(32-494), HGF(495-728)
  Anti-MET TKIs = any of AMG-337, BMS-777607, XL184, INC280, PF2341066, XL 880, MGCD-265, E-7050, MK-2461, PHA-665752, AZD-6094, SGX-523, SU11274, tepotinib, MP470, OMO-1, ARQ-197
  AMG-337 = AMG-337 [Guide to Pharmacology:8913]
  BMS-777607 = BMS-777607 [Guide to Pharmacology:7953]
  XL184 = cabozantinib [Guide to Pharmacology:5887]
  INC280 = capmatinib [Guide to Pharmacology:7904]
  PF2341066 = crizotinib [Guide to Pharmacology:4903]
  XL 880 = foretinib [Guide to Pharmacology:5679]
  MGCD-265 = glesatinib [Guide to Pharmacology:9133]
  E-7050 = golvatinib [Guide to Pharmacology:7956]
  MK-2461 = MK-2461 [Guide to Pharmacology:7962]
  PHA-665752 = PHA-665752 [Guide to Pharmacology:5700]
  AZD-6094 = savolitinib [Guide to Pharmacology:9918]
  SGX-523 = SGX-523 [Guide to Pharmacology:5709]
  SU11274 = SU11274 [Guide to Pharmacology:5057]
  tepotinib = tepotinib [Guide to Pharmacology:8293]
  MP470 = amuvatinib [Guide to Pharmacology:7932]
  OMO-1 = OMO-1 [Guide to Pharmacology:10507]
  ARQ-197 = tivantinib [Guide to Pharmacology:7948]
  HGF:MET dimer:TKIs = complex of HGF:MET dimer, 2 Anti-MET TKIs
References, PMID: 24700742, 17325667, 17483355, 25248999, 19934279, 29674709, 19260711, 19808973, 30934578, 31940916, 23532890, 20145145, 33731699, 27196782, 21926191, 28765324, 14500382, 19832844, 21655918, 24233399, 25148209, 28131876, 24326130, 20484018, 14612533, 21918175

(2) Anti-MET recombinant therapeutic antibodies bind MET
Reaction: Anti-MET MAbs [extracellular region] + MET [plasma membrane] => Anti-MET MAbs:MET [plasma membrane]
Where:
  Anti-MET MAbs = any of MetMAb (8966), LY-2875358 (7748), ARGX-111 (C113802), SAIT301 (C119619)
  Anti-MET MAbs:MET = complex of Anti-MET MAbs, MET
References, PMID: 25231402, 23882082, 23208509, 26141862, 29674709, 24722284

Participating genes (6): 7748, 8966, C113802, C119619, Hgf, Met

Name of the pathway: Drug-mediated inhibition of MET activation
Reactome R-RNO-9734091

Part of: Negative regulation of MET activity

References, PMID: 29674709